Organism: Methylocapsa D3K7, genome GCF_029855125.1 (Alphaproteobacteria); 4 of 11 orthologous groups of one pathway present.

- Gld, Glucose 1-dehydrogenase (COG2303; EC 1.1.5.9): QEV83_RS11400 (WP_280131034.1, 531 aa)
- Gnl, Gluconolactonase (COG3386; EC 3.1.1.17): QEV83_RS06940 (WP_280130483.1, 322 aa)
- Gad, Gluconate dehydratase (COG4948; EC 4.2.1.39): QEV83_RS19230 (WP_280129246.1, 326 aa)
- GckA, Glycerate 2-kinase (COG2379; EC 2.7.1.165): QEV83_RS04560 (WP_280130065.1, 421 aa)
Not found in this genome: Gdh (COG1063), GntK (COG3265), GntF (COG1070), CutA (COG1529), CutB (COG1319), CutC (COG2080), GarK (COG1929)

Pathway or system: Non-phosphorylated Entner-Doudoroff pathway.
